Organism: Malus domestica
Source: MapMan bin assignment (PLAZA 5.0)

TATA-box-binding component (5):
MD03G1002100, MD11G1002100, MD12G1002700, MD12G1176800, MD14G1002000

Component TAF15 (2):
MD16G1000100, MD13G1008100

Component HAF/TAF1 (1):
MD04G1047300

Component TAF2 (1):
MD06G1211000

Component TAF4 (2):
MD06G1005900 MD03G1150900

Component TAF7 (2):
MD03G1005700, MD11G1008600

Component TAF8 (6):
MD04G1094100, MD10G1235200, MD09G1068300, MD05G1255100, MD12G1113700, MD17G1061200

Component TAF11 (1):
MD10G1223700

Component SPT3/TAF13 (1):
MD02G1287100

Component TAF14 (4):
MD02G1133500, MD02G1133700, MD10G1061200, MD15G1246700

MapMan bin: RNA biosynthesis > RNA polymerase II-dependent transcription > transcription co-activation > TFIId complex
Identifier: 15.3.4.2
Parent bin: RNA biosynthesis > RNA polymerase II-dependent transcription > transcription co-activation
Child terms with annotated genes: RNA biosynthesis > RNA polymerase II-dependent transcription > transcription co-activation > TFIId complex > TATA-box-binding component (5); RNA biosynthesis > RNA polymerase II-dependent transcription > transcription co-activation > TFIId complex > component TAF15 (2); RNA biosynthesis > RNA polymerase II-dependent transcription > transcription co-activation > TFIId complex > component HAF/TAF1 (1); RNA biosynthesis > RNA polymerase II-dependent transcription > transcription co-activation > TFIId complex > component TAF2 (1); RNA biosynthesis > RNA polymerase II-dependent transcription > transcription co-activation > TFIId complex > component TAF4 (2); RNA biosynthesis > RNA polymerase II-dependent transcription > transcription co-activation > TFIId complex > component TAF7 (2); RNA biosynthesis > RNA polymerase II-dependent transcription > transcription co-activation > TFIId complex > component TAF8 (6); RNA biosynthesis > RNA polymerase II-dependent transcription > transcription co-activation > TFIId complex > component TAF11 (1); RNA biosynthesis > RNA polymerase II-dependent transcription > transcription co-activation > TFIId complex > component SPT3/TAF13 (1); RNA biosynthesis > RNA polymerase II-dependent transcription > transcription co-activation > TFIId complex > component TAF14 (4)
